myo-inositol biosynthesis

Organism: Setaria italica
Source: SetariaCyc table of 20230103 (computationally predicted pathway/genome database)

Steps:
1. D-glucopyranose 6-phosphate => 1D-myo-inositol 3-monophosphate (EC 5.5.1.4; MYO-INOSITOL-1-PHOSPHATE-SYNTHASE-RXN)
   enzyme: inositol-3-phosphate synthase, encoded by Seita.9G508400, Seita.9G270000
2. 1D-myo-inositol 3-monophosphate + H2O => myo-inositol + phosphate (EC 3.1.3.25; MYO-INOSITOL-1OR-4-MONOPHOSPHATASE-RXN)
   no enzyme is linked to this step in the database

Genes (2): Seita.9G508400, Seita.9G270000

Identifier: PWY-2301
Pathway class: Cyclitol Biosynthesis
Evidence in the reference record: computational

Summary (from the reference record of this pathway):
Inositol is the generic name for 1,2,3,4,5,6-cyclohexanehexol. Epimerization of the six hydroxyl groups results in nine stereoisomers. myo-Inositol is the physiologically most common tereoisomer and is abundantly (but not universally) distributed throughout much of the biological system. myo-Inositol is an essential polyol in eukaryotes, where its phospholipid derivative phosphatidylinositol (PI) is an important constituent of phospholipid membranes. PI is also cleaved by phospholipase C to generate inositol phosphate (IP) and diacyglycerol, both of which are central cell signalling molecules. In prokaryotes inositol is not as widely spread as in eukaryotes. While it is commonly found in archaebacteria, where its derivatives serve an important role in osmotic protection at high temperatures [PMID 12220406], it is absent (or present in very low amounts) from most eubacteria, with the exception of the Actinomycetales group, which includes the streptomycetes, corynebacteria and mycobacteria. In these organisms a phosphorylated inositol is an intermediate in the synthesis of a major thiol called mycothiol [PMID 11544359]. Mycothiol is important in maintaining the redox balance in the cell, in protection from oxidative stress, and in cysteine storage. In addition, the corynebacteria and mycobacteria produce several cell wall lipoglycans from PI. In these compounds the lipid moieties which are attached to the PI act as anchors in the cell envelope. PI-containing molecules have been shown to be essential for growth of the fast-growing species Mycobacterium smegmatis, as mutants lacking PI synthase are not viable [PMID 10889206]. In most other eubacteria inositol compounds (small soluble molecules or lipids) are undetected or represent very minor components. Earlier work found that various strains of Escherichia coli, Salmonella enterica enterica serovar Typhimurium and Pseudomonas sp. did not contain any PI [PMID 4552305, 844323]. Later work discovered readily measurable amounts of PI and PI synthase in Pseudomonas syringae, Pantoea agglomerans, and Ice+ strains of Escherichia coli (these are strains that promote ice-nucleation) [PMID 1848220]. However, phosphatidylinositol in these Escherichia coli strains represents less than 0.01% of total phospholipid in the cells [PMID 1848220]. In all myo-inositol-producing organisms studied to date myo-inositol is produced via dephosphorylation of L-myo-inositol 1-phosphate, which is generated from glucose 6-phosphate in a rate-limiting step by L-myo-inositol 1-phosphate synthase (MIPS).
